Organism: Fragaria x ananassa
Source: PlantRegMap
Method: promoter scan with the factor's binding motif, no further support

Genes with the motif in their promoter (226):
FANhyb_icon00000100_a.1.g00001.1 FANhyb_icon00000125_a.1.g00002.1 FANhyb_icon00000654_a.1.g00001.1 FANhyb_icon00000674_a.1.g00001.1 FANhyb_icon00000740_a.1.g00002.1 FANhyb_icon00000793_a.1.g00001.1 FANhyb_icon00000945_a.1.g00001.1 FANhyb_icon00000999_a.1.g00001.1 FANhyb_icon00001036_a.1.g00001.1 FANhyb_icon00001625_a.1.g00001.1 FANhyb_icon00001730_a.1.g00001.1 FANhyb_icon00001779_a.1.g00001.1 FANhyb_icon00001799_a.1.g00001.1 FANhyb_icon00003089_a.1.g00001.1 FANhyb_icon00003601_a.1.g00001.1 FANhyb_icon00003974_a.1.g00001.1 FANhyb_icon00004613_a.1.g00001.1 FANhyb_icon00004782_a.1.g00001.1 FANhyb_icon00004956_a.1.g00001.1 FANhyb_icon00005131_a.1.g00001.1 FANhyb_icon00005175_a.1.g00001.1 FANhyb_icon00005616_a.1.g00001.1 FANhyb_icon00005718_a.1.g00001.1 FANhyb_icon00006084_a.1.g00001.1 FANhyb_icon00006180_a.1.g00001.1
FANhyb_icon00006396_a.1.g00001.1 FANhyb_icon00006519_a.1.g00001.1 FANhyb_icon00006807_a.1.g00001.1 FANhyb_icon00006835_a.1.g00001.1 FANhyb_icon00007193_a.1.g00001.1 FANhyb_icon00007292_a.1.g00001.1 FANhyb_icon00007638_a.1.g00001.1 FANhyb_icon00007804_a.1.g00001.1 FANhyb_icon00008171_a.1.g00001.1 FANhyb_icon00008635_a.1.g00001.1 FANhyb_icon00008859_a.1.g00001.1 FANhyb_icon00009136_a.1.g00001.1 FANhyb_icon00010048_a.1.g00001.1 FANhyb_icon00010480_a.1.g00001.1 FANhyb_icon00011810_a.1.g00001.1 FANhyb_icon00012374_a.1.g00001.1 FANhyb_icon00012731_a.1.g00001.1 FANhyb_icon00014814_a.1.g00001.1 FANhyb_icon00016023_a.1.g00001.1 FANhyb_icon00016330_a.1.g00001.1 FANhyb_icon00017099_a.1.g00001.1 FANhyb_icon00017611_a.1.g00001.1 FANhyb_icon00018661_a.1.g00001.1 FANhyb_icon00019265_a.1.g00001.1 FANhyb_icon00021804_a.1.g00001.1
FANhyb_icon00022087_a.1.g00001.1 FANhyb_icon00023900_a.1.g00001.1 FANhyb_icon00025601_a.1.g00001.1 FANhyb_icon00026034_a.1.g00001.1 FANhyb_icon00026200_a.1.g00001.1 FANhyb_icon00028094_a.1.g00001.1 FANhyb_icon00028502_a.1.g00001.1 FANhyb_icon00029389_a.1.g00001.1 FANhyb_icon00030330_a.1.g00001.1 FANhyb_icon00033586_a.1.g00001.1 FANhyb_icon00035315_a.1.g00001.1 FANhyb_icon00038632_a.1.g00001.1 FANhyb_icon00043361_a.1.g00001.1 FANhyb_icon00050893_a.1.g00001.1 FANhyb_icon13713569_s.1.g00001.1 FANhyb_icon17158685_o.1.g00001.1 FANhyb_icon18056185_s.1.g00001.1 FANhyb_icon19219443_s.1.g00001.1 FANhyb_icon19434891_s.1.g00001.1 FANhyb_icon19677593_s.1.g00001.1 FANhyb_icon19794347_s.1.g00001.1 FANhyb_iscf00128912_2_s.1.g00001.1 FANhyb_rscf00000002.1.g00043.1 FANhyb_rscf00000003.1.g00037.1 FANhyb_rscf00000004.1.g00024.1
FANhyb_rscf00000005.1.g00023.1 FANhyb_rscf00000005.1.g00028.1 FANhyb_rscf00000020.1.g00005.1 FANhyb_rscf00000025.1.g00003.1 FANhyb_rscf00000026.1.g00026.1 FANhyb_rscf00000026.1.g00027.1 FANhyb_rscf00000031.1.g00019.1 FANhyb_rscf00000037.1.g00016.1 FANhyb_rscf00000042.1.g00006.1 FANhyb_rscf00000045.1.g00015.1 FANhyb_rscf00000046.1.g00008.1 FANhyb_rscf00000047.1.g00016.1 FANhyb_rscf00000048.1.g00009.1 FANhyb_rscf00000049.1.g00025.1 FANhyb_rscf00000053.1.g00022.1 FANhyb_rscf00000056.1.g00017.1 FANhyb_rscf00000057.1.g00012.1 FANhyb_rscf00000059.1.g00005.1 FANhyb_rscf00000062.1.g00007.1 FANhyb_rscf00000064.1.g00009.1 FANhyb_rscf00000080.1.g00004.1 FANhyb_rscf00000082.1.g00001.1 FANhyb_rscf00000103.1.g00010.1 FANhyb_rscf00000105.1.g00002.1 FANhyb_rscf00000106.1.g00019.1
FANhyb_rscf00000107.1.g00004.1 FANhyb_rscf00000108.1.g00016.1 FANhyb_rscf00000113.1.g00015.1 FANhyb_rscf00000113.1.g00016.1 FANhyb_rscf00000120.1.g00003.1 FANhyb_rscf00000131.1.g00019.1 FANhyb_rscf00000138.1.g00007.1 FANhyb_rscf00000139.1.g00002.1 FANhyb_rscf00000146.1.g00004.1 FANhyb_rscf00000147.1.g00003.1 FANhyb_rscf00000149.1.g00014.1 FANhyb_rscf00000161.1.g00006.1 FANhyb_rscf00000169.1.g00013.1 FANhyb_rscf00000185.1.g00013.1 FANhyb_rscf00000188.1.g00015.1 FANhyb_rscf00000197.1.g00001.1 FANhyb_rscf00000201.1.g00014.1 FANhyb_rscf00000205.1.g00007.1 FANhyb_rscf00000210.1.g00007.1 FANhyb_rscf00000223.1.g00001.1 FANhyb_rscf00000236.1.g00012.1 FANhyb_rscf00000238.1.g00012.1 FANhyb_rscf00000238.1.g00013.1 FANhyb_rscf00000243.1.g00003.1 FANhyb_rscf00000243.1.g00011.1
FANhyb_rscf00000253.1.g00009.1 FANhyb_rscf00000256.1.g00001.1 FANhyb_rscf00000256.1.g00006.1 FANhyb_rscf00000263.1.g00001.1 FANhyb_rscf00000268.1.g00007.1 FANhyb_rscf00000274.1.g00002.1 FANhyb_rscf00000313.1.g00004.1 FANhyb_rscf00000315.1.g00010.1 FANhyb_rscf00000330.1.g00001.1 FANhyb_rscf00000333.1.g00001.1 FANhyb_rscf00000361.1.g00003.1 FANhyb_rscf00000361.1.g00008.1 FANhyb_rscf00000376.1.g00001.1 FANhyb_rscf00000405.1.g00007.1 FANhyb_rscf00000406.1.g00002.1 FANhyb_rscf00000412.1.g00004.1 FANhyb_rscf00000412.1.g00005.1 FANhyb_rscf00000416.1.g00004.1 FANhyb_rscf00000419.1.g00002.1 FANhyb_rscf00000475.1.g00005.1 FANhyb_rscf00000478.1.g00014.1 FANhyb_rscf00000497.1.g00006.1 FANhyb_rscf00000507.1.g00002.1 FANhyb_rscf00000518.1.g00002.1 FANhyb_rscf00000527.1.g00006.1
FANhyb_rscf00000536.1.g00002.1 FANhyb_rscf00000542.1.g00010.1 FANhyb_rscf00000554.1.g00010.1 FANhyb_rscf00000578.1.g00007.1 FANhyb_rscf00000590.1.g00002.1 FANhyb_rscf00000703.1.g00001.1 FANhyb_rscf00000718.1.g00002.1 FANhyb_rscf00000732.1.g00001.1 FANhyb_rscf00000743.1.g00001.1 FANhyb_rscf00000764.1.g00002.1 FANhyb_rscf00000765.1.g00004.1 FANhyb_rscf00000804.1.g00004.1 FANhyb_rscf00000807.1.g00006.1 FANhyb_rscf00000830.1.g00001.1 FANhyb_rscf00000845.1.g00001.1 FANhyb_rscf00000888.1.g00002.1 FANhyb_rscf00000890.1.g00001.1 FANhyb_rscf00000991.1.g00009.1 FANhyb_rscf00001009.1.g00005.1 FANhyb_rscf00001009.1.g00006.1 FANhyb_rscf00001020.1.g00004.1 FANhyb_rscf00001128.1.g00003.1 FANhyb_rscf00001133.1.g00004.1 FANhyb_rscf00001315.1.g00001.1 FANhyb_rscf00001345.1.g00002.1
FANhyb_rscf00001433.1.g00002.1 FANhyb_rscf00001444.1.g00005.1 FANhyb_rscf00001539.1.g00001.1 FANhyb_rscf00001548.1.g00003.1 FANhyb_rscf00001651.1.g00001.1 FANhyb_rscf00001721.1.g00002.1 FANhyb_rscf00001721.1.g00004.1 FANhyb_rscf00001786.1.g00002.1 FANhyb_rscf00001906.1.g00001.1 FANhyb_rscf00002092.1.g00001.1 FANhyb_rscf00002158.1.g00001.1 FANhyb_rscf00002240.1.g00001.1 FANhyb_rscf00002299.1.g00002.1 FANhyb_rscf00002319.1.g00002.1 FANhyb_rscf00002340.1.g00004.1 FANhyb_rscf00002422.1.g00002.1 FANhyb_rscf00002426.1.g00002.1 FANhyb_rscf00002480.1.g00002.1 FANhyb_rscf00002620.1.g00002.1 FANhyb_rscf00002624.1.g00001.1 FANhyb_rscf00002983.1.g00001.1 FANhyb_rscf00002991.1.g00002.1 FANhyb_rscf00003097.1.g00002.1 FANhyb_rscf00003245.1.g00002.1 FANhyb_rscf00003249.1.g00001.1
FANhyb_rscf00003296.1.g00001.1 FANhyb_rscf00003356.1.g00001.1 FANhyb_rscf00003405.1.g00002.1 FANhyb_rscf00003755.1.g00001.1 FANhyb_rscf00003836.1.g00001.1 FANhyb_rscf00004147.1.g00001.1 FANhyb_rscf00004289.1.g00001.1 FANhyb_rscf00004598.1.g00001.1 FANhyb_rscf00004657.1.g00001.1 FANhyb_rscf00004767.1.g00001.1 FANhyb_rscf00004947.1.g00001.1 FANhyb_rscf00005088.1.g00001.1 FANhyb_rscf00005280.1.g00001.1 FANhyb_rscf00005288.1.g00001.1 FANhyb_rscf00005457.1.g00001.1 FANhyb_rscf00005535.1.g00001.1 FANhyb_rscf00005915.1.g00001.1 FANhyb_rscf00006204.1.g00001.1 FANhyb_rscf00006214.1.g00001.1 FANhyb_rscf00006465.1.g00001.1 FANhyb_rscf00006466.1.g00001.1 FANhyb_rscf00006705.1.g00001.1 FANhyb_rscf00006869.1.g00001.1 FANhyb_rscf00007011.1.g00001.1 FANhyb_rscf00007320.1.g00001.1
FANhyb_rscf00007579.1.g00001.1

Regulon: FANhyb_rscf00000087.1.g00001.1 targets
